Coenzyme metabolism > iron-sulfur cluster assembly machinery > mitochondrial ISC system > transfer phase > chaperone (HSCB)
Vaccinium macrocarpon, MapMan bin assignment (PLAZA 5.0)

Identifier: 7.11.2.2.6
Parent bin: Coenzyme metabolism > iron-sulfur cluster assembly machinery > mitochondrial ISC system > transfer phase

Genes assigned to this bin (1):
- vmacro07500
